Activation of pre-replication complex

Organism: Prunus avium
Source: Plant Reactome R-PAV-9645850

Inferred computationally, by protein orthology, from the curated rice pathway; names of forms and residue numbers follow that pathway's proteins.

Part of: G1/S transition

Steps in order:

Reaction 1: Association of TOPBP1 with CDC45
CDC45 + Pav_sc0000130.1_g270.1.mk => TOPBP1:CDC45
Takes place in: nucleoplasm
Where:
  TOPBP1:CDC45 = complex of CDC45, Pav_sc0000130.1_g270.1.mk
Next: step 2

Reaction 2: Recruitment of CDC45
MCM10:active pre-RC + TOPBP1:CDC45 [nucleoplasm] => MCM10:active pre-RC:CDC45:TOPBP1 [nucleoplasm]
Where:
  MCM10:active pre-RC = complex of MCM2-7, origin of replication, Pav_sc0000373.1_g400.1.mk, ORC1-6
  MCM2-7 = complex of Pav_sc0001397.1_g040.1.mk, Ghost homologue of MCM3, MCM4, Ghost homologue of MCM5, MCM6, Pav_sc0000130.1_g080.1.mk
  ORC1-6 = complex of Homologues of ORC1, Pav_sc0000852.1_g1150.1.mk, ORC3, Pav_sc0001181.1_g520.1.mk, Ghost homologue of ORC5, Ghost homologue of ORC6
  Homologues of ORC1 = any of LOC110753224, Pav_sc0000052.1_g120.1.mk
  MCM10:active pre-RC:CDC45:TOPBP1 = complex of TOPBP1:CDC45, MCM10:active pre-RC
Next: step 3

Reaction 3: Association of RPA proteins with Pre-RC at origin
MCM10:active pre-RC:CDC45:TOPBP1 + RPA-B + RPA-C => MCM10:active pre-RC:CDC45:TOPBP1:RPA-BC
Takes place in: nucleoplasm
Where:
  RPA-B = complex of RPA70B, Homologues of RPA2A, Homologues of RPA3
  Homologues of RPA2A = any of RPA2, LOC110753421
  Homologues of RPA3 = any of Pav_sc0004208.1_g060.1.mk, Pav_sc0003696.1_g010.1.mk
  RPA-C = complex of Homologues of RPA3, Ghost homologue of RPA1C, RPA2
  MCM10:active pre-RC:CDC45:TOPBP1:RPA-BC = complex of MCM10:active pre-RC:CDC45:TOPBP1, RPA-B, RPA-C
Next: step 5, step 4

Reaction 4: Binding of DNA polymerase epsilon at origin
origin of replication + POLE => POLE:origin complex
Takes place in: nucleoplasm
Activated by: MCM10:active pre-RC:CDC45:TOPBP1:RPA-BC
Where:
  POLE = complex of Pav_co4086569.1_g010.1.br, Ghost homologue of POLE2
  POLE:origin complex = complex of POLE, origin of replication
Next: step 5

Reaction 5: Binding of DNA polymerase alpha:primase at origin
DNA polymerase alpha:primase + POLE:origin complex => DNA polymerase alpha:primase:POLE:origin complex
Takes place in: nucleoplasm
Where:
  DNA polymerase alpha:primase = complex of ICU2, Pav_sc0000351.1_g470.1.mk, EMB2813, Ghost homologue of POLA4
  DNA polymerase alpha:primase:POLE:origin complex = complex of ICU2, Pav_sc0000351.1_g470.1.mk, EMB2813, Ghost homologue of POLA4, Ghost homologue of POLE1, Pav_co4086569.1_g010.1.br, 2 Ghost homologue of POLE2, origin of replication
Leads on, in another pathway, to: Synthesis of 6-10 nucelotide RNA primer at origin (in DNA replication Initiation)

Reaction 6: Displacement of CDC6 from pre-replication complex
Pre-RC => Origin:ORC:MCM2-7 + Pav_sc0000638.1_g130.1.mk
Takes place in: nucleoplasm
Where:
  Pre-RC = complex of 2 MCM2-7, ORC1-6, Pav_sc0000638.1_g130.1.mk
  Origin:ORC:MCM2-7 = complex of 2 MCM2-7, Origin of replication:ORC1-6
  Origin of replication:ORC1-6 = complex of ORC1-6, origin of replication
Next: step 7

Reaction 7: Association of MCM10 with pre-replication complex
Origin:ORC:MCM2-7 [nucleoplasm] + Pav_sc0000373.1_g400.1.mk [nucleoplasm] => MCM10:active pre-RC

Participating genes (22): CDC45, EMB2813, ICU2, LOC110753224, LOC110753421, MCM4, MCM6, ORC3, Pav_co4086569.1_g010.1.br, Pav_sc0000052.1_g120.1.mk, Pav_sc0000130.1_g080.1.mk, Pav_sc0000130.1_g270.1.mk, Pav_sc0000351.1_g470.1.mk, Pav_sc0000373.1_g400.1.mk, Pav_sc0000638.1_g130.1.mk, Pav_sc0000852.1_g1150.1.mk, Pav_sc0001181.1_g520.1.mk, Pav_sc0001397.1_g040.1.mk, Pav_sc0003696.1_g010.1.mk, Pav_sc0004208.1_g060.1.mk, RPA2, RPA70B